One subsystem of EMBL GEMs Halomonas ilicicola DSM 19980, a genome-scale metabolic model of Halomonas ilicicola DSM 19980: 31 reactions and 19 genes.
The model file names no subsystems; reactions are grouped by the subsystem or pathway that their identifiers have in BiGG, VMH, KEGG or MetaCyc, so a group may be only a fragment of its pathway.

- D-Alanyl-D-alanine + H2O => 2 D-Alanine in the cytosol. D-alanine-D-alanine dipeptidase (EC 3.4.13.22), encoded by WP_072820819.1.
- L-alanine-L-glutamate + H2O => L-Alanine + L-Glutamate in the cytosol. L-alanyl-gamma-L-glutamate peptidase (EC 3.4.13.18), encoded by WP_072823331.1.
- H2O + Two disacharide linked murein units, pentapeptide crosslinked tetrapeptide (A2pm->D-ala) (middle of chain) => Two linked disacharide pentapeptide and tetrapeptide murein units (uncrosslinked, middle of chain) in the periplasm. Murein D,D-endopeptidase (murein5px4p) (periplasm), encoded by WP_072823257.1.
- H2O + Three disacharide linked murein units (tetrapeptide crosslinked tetrapeptide (A2pm->D-ala) & tetrapeptide corsslinked tetrapeptide (A2pm->D-ala)) (middle of chain) => Three disacharide linked murein units (tetrapeptide crosslinked tetrapeptide (A2pm->D-ala), one uncrosslinked tetrapaptide) (middle of chain) in the periplasm. Murein D,D-endopeptidase (murein4px4px4p) (periplasm), encoded by WP_072823257.1.
- Three disacharide linked murein units (tetrapeptide crosslinked tetrapeptide (A2pm->D-ala), one uncrosslinked tetrapaptide) (middle of chain) => N-Acetyl-D-glucosamine(anhydrous)N-Acetylmuramyl-tetrapeptide + Two disacharide linked murein units, tetrapeptide corsslinked tetrapeptide (A2pm->D-ala) (middle of chain) in the periplasm. Murein lytic transglycosylase (murein4px4p4p) (periplasm), encoded by WP_072819847.1 or WP_072823530.1 or WP_072823723.1 or WP_084671702.1.
- N-Acetyl-D-glucosamine(anhydrous)N-Acetylmuramyl-tetrapeptide + H2O => L-alanine-D-glutamate-meso-2,6-diaminoheptanedioate-D-alanine + N-Acetyl-D-glucosamine(anhydrous)N-Acetylmuramic acid in the periplasm. N-Acetyl-D-glucosamine(anhydrous)N-Acetylmuramyl-tetrapeptide amidase (periplasm), encoded by WP_072818493.1.
- N-Acetyl-D-glucosamine(anhydrous)N-Acetylmuramic acid [periplasm] + H+ [periplasm] => N-Acetyl-D-glucosamine(anhydrous)N-Acetylmuramic acid [cytosol] + H+ [cytosol]. GlcNAc-anhMurNAc transport in via proton symport (periplasm), encoded by WP_072824578.1.
- N-Acetyl-D-glucosamine(anhydrous)N-Acetylmuramic acid + H2O => N-Acetyl-D-glucosamine + 1,6-anhydrous-N-Acetylmuramate in the cytosol. N-Acetyl-D-glucosamine(anhydrous)N-Acetylmuramyl beta -1,4-N-acetylglucosaminidase, encoded by WP_072822047.1.
- N-Acetyl-D-glucosamine + ATP => N-Acetyl-D-glucosamine 6-phosphate + ADP + H+ in the cytosol. N-acetylglucosamine kinase (EC 2.7.1.59), no gene assigned.
- 1,6-anhydrous-N-Acetylmuramate + ATP + H2O => N-acetylmuramate 6-phosphate + ADP + H+ in the cytosol. 1,6-anhydrous-N-Acetylmuramate kinase, encoded by WP_072823014.1.
- N-Acetyl-D-glucosamine(anhydrous)N-Acetylmuramyl-tetrapeptide [periplasm] + H+ [periplasm] => N-Acetyl-D-glucosamine(anhydrous)N-Acetylmuramyl-tetrapeptide [cytosol] + H+ [cytosol]. GlcNAc-anhMurNAc tetrapeptide transport in via proton symport (periplasm), encoded by WP_072824578.1.
- N-Acetyl-D-glucosamine(anhydrous)N-Acetylmuramyl-tetrapeptide + H2O => L-alanine-D-glutamate-meso-2,6-diaminoheptanedioate-D-alanine + N-Acetyl-D-glucosamine(anhydrous)N-Acetylmuramic acid in the cytosol. N-Acetyl-D-glucosamine(anhydrous)N-Acetylmuramyl-tetrapeptide amidase, encoded by WP_072819788.1.
- L-alanine-D-glutamate-meso-2,6-diaminoheptanedioate-D-alanine + H2O => L-alanine-D-glutamate-meso-2,6-diaminoheptanedioate + D-Alanine in the cytosol. Tetrapeptide L,D-carboxypeptidase, encoded by WP_072820907.1.
- L-alanine-D-glutamate-meso-2,6-diaminoheptanedioate + ATP + UDP-N-acetylmuramate => ADP + H+ + Phosphate + UDP-N-acetylmuramoyl-L-alanyl-D-gamma-glutamyl-meso-2,6-diaminopimelate in the cytosol. UDP-N-acetylmuramate:L-alanyl-gamma-D-glutamyl-meso-diaminopimelate ligase, encoded by WP_072823743.1.
- L-alanine-D-glutamate-meso-2,6-diaminoheptanedioate-D-alanine + ATP + UDP-N-acetylmuramate => ADP + H+ + Phosphate + UDP-N-acetylmuramoyl-L-alanyl-D-gamma-glutamyl-meso-2,6-diaminopimelate-D-alanine in the cytosol. UDP-N-acetylmuramate:L-alanyl-gamma-D-glutamyl-meso-diaminopimelate-D-alanine ligase, encoded by WP_072823743.1.
- H2O + UDP-N-acetylmuramoyl-L-alanyl-D-gamma-glutamyl-meso-2,6-diaminopimelate-D-alanine => D-Alanine + UDP-N-acetylmuramoyl-L-alanyl-D-gamma-glutamyl-meso-2,6-diaminopimelate in the cytosol. UDP-N-acetylmuramoyl-L-alanyl-D-gamma-glutamyl-meso-2,6-diaminopimelate-D-alanine L,D-carboxypeptidase, encoded by WP_072820907.1.
- N-Acetyl-D-glucosamine(anhydrous)N-Acetylmuramyl-tetrapeptide + H2O => D-Alanine + N-Acetyl-D-glucosamine(anhydrous)N-Acetylmuramyl-tripeptide in the cytosol. N-Acetyl-D-glucosamine(anhydrous)N-Acetylmuramyl-tetrapeptide L,D-carboxypeptidase, encoded by WP_072820907.1.
- N-Acetyl-D-glucosamine(anhydrous)N-Acetylmuramyl-tripeptide + H2O => L-alanine-D-glutamate-meso-2,6-diaminoheptanedioate + N-Acetyl-D-glucosamine(anhydrous)N-Acetylmuramic acid in the cytosol. N-Acetyl-D-glucosamine(anhydrous)N-Acetylmuramyl-tripeptide amidase, encoded by WP_072819788.1.
- N-Acetyl-D-glucosamine(anhydrous)N-Acetylmuramyl-tripeptide + H2O => N-Acetyl-D-glucosamine + 1,6-anhydrous-N-Acetylmuramyl-tripeptide in the cytosol. N-Acetyl-D-glucosamine(anhydrous)N-Acetylmuramyl-tripeptide beta -1,4-N-acetylglucosaminidase, encoded by WP_072822047.1.
- 1,6-anhydrous-N-Acetylmuramyl-tripeptide + H2O => L-alanine-D-glutamate-meso-2,6-diaminoheptanedioate + 1,6-anhydrous-N-Acetylmuramate in the cytosol. Anhydrous-N-Acetylmuramyl-tripeptide amidase, encoded by WP_072819788.1.
- N-Acetyl-D-glucosamine(anhydrous)N-Acetylmuramyl-tetrapeptide + H2O => N-Acetyl-D-glucosamine + 1,6-anhydrous-N-Acetylmuramyl-tetrapeptide in the cytosol. N-Acetyl-D-glucosamine(anhydrous)N-Acetylmuramyl-tetrapeptide beta -1,4-N-acetylglucosaminidase, encoded by WP_072822047.1.
- 1,6-anhydrous-N-Acetylmuramyl-tetrapeptide + H2O => L-alanine-D-glutamate-meso-2,6-diaminoheptanedioate-D-alanine + 1,6-anhydrous-N-Acetylmuramate in the cytosol. Anhydrous-N-Acetylmuramyl-tetrapeptide amidase, encoded by WP_072819788.1.
- 1,6-anhydrous-N-Acetylmuramyl-tetrapeptide + H2O => D-Alanine + 1,6-anhydrous-N-Acetylmuramyl-tripeptide in the cytosol. Anhydrous-N-Acetylmuramyl-tetrapeptide L,D-carboxypeptidase, encoded by WP_072820907.1.
- H2O + Two disacharide linked murein units, tetrapeptide corsslinked tetrapeptide (A2pm->D-ala) (middle of chain) => Two linked disacharide tetrapeptide murein units (uncrosslinked, middle of chain) in the periplasm. Murein D,D-endopeptidase (murein4px4p) (periplasm), encoded by WP_072823257.1.
- Two linked disacharide tetrapeptide murein units (uncrosslinked, middle of chain) => 2 N-Acetyl-D-glucosamine(anhydrous)N-Acetylmuramyl-tetrapeptide in the periplasm. Murein lytic transglycosylase (murein4p4p) (periplasm), encoded by WP_072819847.1 or WP_072823530.1 or WP_072823723.1 or WP_084671702.1.
- H2O + Two disacharide linked murein units, tripeptide crosslinked tripeptide (A2pm->A2pm) (middle of chain) => Two linked disacharide tripeptide murein units (uncrosslinked, middle of chain) in the periplasm. Murein L,D-endopeptidase (murein3px3p) (periplasm), encoded by WP_072819187.1 or WP_072820212.1 or WP_072824168.1 or WP_084671684.1 or WP_084671795.1.
- Two linked disacharide tripeptide murein units (uncrosslinked, middle of chain) => 2 N-Acetyl-D-glucosamine(anhydrous)N-Acetylmuramyl-tripeptide in the periplasm. Murein lytic transglycosylase (murein3p3p) (periplasm), encoded by WP_072819847.1 or WP_072823530.1 or WP_072823723.1 or WP_084671702.1.
- N-Acetyl-D-glucosamine(anhydrous)N-Acetylmuramyl-tripeptide + H2O => L-alanine-D-glutamate-meso-2,6-diaminoheptanedioate + N-Acetyl-D-glucosamine(anhydrous)N-Acetylmuramic acid in the periplasm. N-Acetyl-D-glucosamine(anhydrous)N-Acetylmuramyl-tripeptide amidase (periplasm), encoded by WP_072818493.1.
- N-Acetyl-D-glucosamine(anhydrous)N-Acetylmuramyl-tripeptide [periplasm] + H+ [periplasm] => N-Acetyl-D-glucosamine(anhydrous)N-Acetylmuramyl-tripeptide [cytosol] + H+ [cytosol]. GlcNAc-anhMurNAc tripeptide transport in via proton symport (periplasm), encoded by WP_072824578.1.
- H2O + Two disacharide linked murein units, pentapeptide corsslinked tripeptide (A2pm->A2pm) (middle of chain) => Two linked disacharide pentapeptide and tripeptide murein units (uncrosslinked, middle of chain) in the periplasm. Murein L,D-endopeptidase (murein5px3p) (periplasm), encoded by WP_072819187.1 or WP_072820212.1 or WP_072824168.1 or WP_084671684.1 or WP_084671795.1.
- Two linked disacharide tetrapeptide and tripeptide murein units (uncrosslinked, middle of chain) => N-Acetyl-D-glucosamine(anhydrous)N-Acetylmuramyl-tripeptide + N-Acetyl-D-glucosamine(anhydrous)N-Acetylmuramyl-tetrapeptide in the periplasm. Murein lytic transglycosylase (murein4p3p) (periplasm), encoded by WP_072819847.1 or WP_072823530.1 or WP_072823723.1 or WP_084671702.1.

Subsystem: Murein Recycling